IMP biosynthesis via de novo pathway in Bacteroides reticulotermitis JCM 10512

Class: Purine metabolism. Proteins placed by automatic annotation (unreviewed entries).

Sub-pathway: IMP from 5-formamido-1-(5-phospho-D-ribosyl)imidazole-4-carboxamide
Step 1 of 1: IMP cyclohydrolase (EC 3.5.4.10); phosphoribosylaminoimidazolecarboxamide formyltransferase (EC 2.1.2.3). Genes: purH (JCM10512_4406, W4UZN8)
  IMP + H2O = 5-formamido-1-(5-phospho-D-ribosyl)imidazole-4-carboxamide [RHEA:18445]
  (6R)-10-formyltetrahydrofolate + 5-amino-1-(5-phospho-beta-D-ribosyl)imidazole-4-carboxamide = 5-formamido-1-(5-phospho-D-ribosyl)imidazole-4-carboxamide + (6S)-5,6,7,8-tetrahydrofolate [RHEA:22192]

Sub-pathway: N(1)-(5-phospho-D-ribosyl)glycinamide from 5-phospho-alpha-D-ribose 1-diphosphate
Step 1 of 2: amidophosphoribosyltransferase (EC 2.4.2.14). Genes: JCM10512_3545 (W4UW23)
  5-phospho-beta-D-ribosylamine + L-glutamate + diphosphate = 5-phospho-alpha-D-ribose 1-diphosphate + L-glutamine + H2O [RHEA:14905]

Sub-pathway: N(2)-formyl-N(1)-(5-phospho-D-ribosyl)glycinamide from N(1)-(5-phospho-D-ribosyl)glycinamide (10-formyl THF route)
Step 1 of 1: phosphoribosylglycinamide formyltransferase 1 (EC 2.1.2.2). Genes: purN (JCM10512_823, W4UPN1)
  N(1)-(5-phospho-beta-D-ribosyl)glycinamide + (6R)-10-formyltetrahydrofolate = N(2)-formyl-N(1)-(5-phospho-beta-D-ribosyl)glycinamide + (6S)-5,6,7,8-tetrahydrofolate + H(+) [RHEA:15053]

Sub-pathway: 5-amino-1-(5-phospho-D-ribosyl)imidazole from N(2)-formyl-N(1)-(5-phospho-D-ribosyl)glycinamide
Step 1 of 2: phosphoribosylformylglycinamidine synthase (EC 6.3.5.3). Genes: purL (JCM10512_1827, W4UQU2)
  N(2)-formyl-N(1)-(5-phospho-beta-D-ribosyl)glycinamide + L-glutamine + ATP + H2O = 2-formamido-N(1)-(5-O-phospho-beta-D-ribosyl)acetamidine + L-glutamate + ADP + phosphate + H(+) [RHEA:17129]
Step 2 of 2: phosphoribosylformylglycinamidine cyclo-ligase (EC 6.3.3.1). Genes: JCM10512_569 (W4UNG6)
  2-formamido-N(1)-(5-O-phospho-beta-D-ribosyl)acetamidine + ATP = 5-amino-1-(5-phospho-beta-D-ribosyl)imidazole + ADP + phosphate + H(+) [RHEA:23032]

Sub-pathway: 5-amino-1-(5-phospho-D-ribosyl)imidazole-4-carboxylate from 5-amino-1-(5-phospho-D-ribosyl)imidazole (N5-CAIR route)
Step 2 of 2: 5-(carboxyamino)imidazole ribonucleotide mutase (EC 5.4.99.18). Genes: purE (JCM10512_3896, W4UX00)
  5-carboxyamino-1-(5-phospho-D-ribosyl)imidazole + H(+) = 5-amino-1-(5-phospho-D-ribosyl)imidazole-4-carboxylate [RHEA:13193]

Sub-pathway: 5-amino-1-(5-phospho-D-ribosyl)imidazole-4-carboxamide from 5-amino-1-(5-phospho-D-ribosyl)imidazole-4-carboxylate
Step 1 of 2: phosphoribosylaminoimidazolesuccinocarboxamide synthase (EC 6.3.2.6). Genes: purC (JCM10512_576, W4UPE4)
  5-amino-1-(5-phospho-D-ribosyl)imidazole-4-carboxylate + L-aspartate + ATP = (2S)-2-[5-amino-1-(5-phospho-beta-D-ribosyl)imidazole-4-carboxamido]succinate + ADP + phosphate + 2 H(+) [RHEA:22628]
Step 2 of 2: adenylosuccinate lyase (EC 4.3.2.2). Genes: JCM10512_429 (W4UN19)
  N(6)-(1,2-dicarboxyethyl)-AMP = fumarate + AMP [RHEA:16853]
  (2S)-2-[5-amino-1-(5-phospho-beta-D-ribosyl)imidazole-4-carboxamido]succinate = 5-amino-1-(5-phospho-beta-D-ribosyl)imidazole-4-carboxamide + fumarate [RHEA:23920]

Sub-pathway: formate from 10-formyl-5,6,7,8-tetrahydrofolate
Step 1 of 1: formyltetrahydrofolate deformylase (EC 3.5.1.10). Genes: purU (JCM10512_4540, W4V001)
  (6R)-10-formyltetrahydrofolate + H2O = (6S)-5,6,7,8-tetrahydrofolate + formate + H(+) [RHEA:19833]
